Gut microbiome atlas model msp_0642: Pyrimidine metabolism
Organism: Proteobacteria bacterium CAG:495 (metagenomic species pangenome msp_0642)
33 reactions.
The model file names no subsystems; reactions are grouped by the subsystem or pathway that their identifiers have in BiGG, VMH, KEGG or MetaCyc, so a group may be only a fragment of its pathway.

1. rxn00107, EC 2.7.4.6
   ATP + 2'-Deoxy-5-hydroxymethylcytidine-5'-diphosphate <-> ADP + 2'-Deoxy-5-hydroxymethylcytidine-5'-triphosphate  (cytosol)

2. ATP:nucleoside-diphosphate phosphatransferase (rxn00117), EC 2.7.4.6
   ATP + UDP <-> ADP + UTP  (cytosol)

3. UTP:ammonia ligase(ADP-forming) (rxn00410), EC 6.3.4.2
   ATP + NH3 + UTP <-> ADP + Phosphate + CTP + 2 H+  (cytosol)

4. ATP:nucleoside-diphosphate phosphatransferase (rxn00409), EC 2.7.4.6
   ATP + CDP <-> ADP + CTP  (cytosol)

5. UTP:ammonia ligase(ADP-forming) (rxn00412), EC 6.3.4.2
   H2O + ATP + L-Glutamine + UTP -> ADP + Phosphate + L-Glutamate + CTP + 2 H+  (cytosol)

6. Ribonucleotide reductase: UTP (rxn05236), EC 1.17.4.2
   UTP + trdrd -> H2O + dUTP + trdox  (cytosol)

7. dUTP nucleotidohydrolase (rxn01519), EC 3.6.1.19, 3.6.1.23
   H2O + dUTP -> PPi + dUMP  (cytosol)

8. ATP:dTMP phosphotransferase (rxn01517), EC 2.7.4.4, 2.7.4.9
   ATP + dUMP <-> ADP + dUDP  (cytosol)

9. ATP:nucleoside-diphosphate phosphatransferase (rxn01678), EC 2.7.4.6
   ATP + dUDP <-> ADP + dUTP  (cytosol)

10. 5'-nucleotidase (dUMP) (rxn01521), EC 3.1.3.5, 3.1.3.5
   H2O + dUMP -> Phosphate + H+ + Deoxyuridine  (cytosol)

11. ATP:deoxyuridine 5'-phosphotransferase (rxn01518), EC 2.7.1.21
   ATP + Deoxyuridine -> ADP + dUMP  (cytosol)

12. deoxyuridine:orthophosphate 2-deoxy-D-ribosyltransferase (rxn01799), EC 2.4.2.1, 2.4.2.4, 2.4.2.23, 2.4.2.2
   Phosphate + H+ + Deoxyuridine <-> Uracil + deoxyribose-1-phosphate  (cytosol)

13. UMP:pyrophosphate phosphoribosyltransferase (rxn00711), EC 2.4.2.9
   Uracil + PRPP -> PPi + UMP  (cytosol)

14. ATP:nucleoside-phosphate phosphotransferase (rxn00119), EC 2.7.4.4, 2.7.4.14, 2.7.4.22, 2.7.4.-
   ATP + UMP <-> ADP + UDP  (cytosol)

15. Uridine 5'-monophosphate phosphohydrolase (rxn00708), EC 3.1.3.5, 3.1.3.5
   H2O + UMP -> Phosphate + H+ + Uridine  (cytosol)

16. Orotidine-5'-phosphate carboxy-lyase (rxn00710), EC 4.1.1.23
   H+ + Orotidylic acid <-> CO2 + UMP  (cytosol)

17. Thymidine:orthophosphate deoxyribosyltransferase (rxn01146), EC 2.4.2.4
   Phosphate + H+ + Thymidine <-> Thymine + deoxyribose-1-phosphate  (cytosol)

18. Cytidine-5'-monophosphate phosphoribo(deoxyribo)hydrolase (rxn00362), EC 3.2.2.10
   H2O + CMP <-> ribose-5-phosphate + Cytosine  (cytosol)

19. Cytosine aminohydrolase (rxn00717), EC 3.5.4.1
   H2O + H+ + Cytosine -> NH3 + Uracil  (cytosol)

20. Cytidine-5'-monophosphate phosphohydrolase (rxn00363), EC 3.1.3.5, 3.1.3.5
   H2O + CMP -> Phosphate + H+ + Cytidine  (cytosol)

21. Cytidine aminohydrolase (rxn01368), EC 3.5.4.5
   H2O + H+ + Cytidine -> NH3 + Uridine  (cytosol)

22. ATP:CMP phosphotransferase (rxn00364), EC 2.7.4.14
   ATP + CMP <-> ADP + CDP  (cytosol)

23. P1,P4-Bis(5'-nucleosyl)-tetraphosphate nucleotidohydrolase (rxn00714), EC 3.6.1.17
   H2O + UppppU -> UTP + UMP  (cytosol)

24. 5-Methylcytosine aminohydrolase (rxn01025), EC 3.5.4.1
   H2O + H+ + 5-Methylcytosine -> NH3 + Thymine  (cytosol)

25. Orotidine-5'-phosphate:pyrophosphate phosphoribosyltransferase (rxn01362), EC 2.4.2.10
   PRPP + Orotate -> PPi + Orotidylic acid  (cytosol)

26. ATP:dTMP phosphotransferase (rxn01513), EC 2.7.4.12, 2.7.4.9
   ATP + dTMP <-> ADP + dTDP  (cytosol)

27. Deoxycytidine aminohydrolase (rxn01800), EC 3.5.4.14, 3.5.4.5
   H2O + H+ + Deoxycytidine -> NH3 + Deoxyuridine  (cytosol)

28. 2',3'-Cyclic UMP 3'-nucleotidohydrolase (rxn02522), EC 3.1.4.16
   H2O + 2',3'-Cyclic UMP -> 3'-UMP  (cytosol)

29. Uridine 3'-monophosphate phosphohydrolase (rxn01367), EC 3.1.3.6
   H2O + 3'-UMP -> Phosphate + H+ + Uridine  (cytosol)

30. 2',3'-Cyclic CMP 3'-nucleotidohydrolase (rxn02762), EC 3.1.4.16
   H2O + 2',3'-Cyclic CMP -> 3'-CMP  (cytosol)

31. Cytidine 3'-phosphate phosphohydrolase (rxn01704), EC 3.1.3.6
   H2O + 3'-CMP -> Phosphate + H+ + Cytidine  (cytosol)

32. TRDR (rxn05289), EC 1.6.4.5, 1.8.1.9
   NADP + trdrd -> NADPH + H+ + trdox  (cytosol)

33. 2'-Deoxyuridine 5'-diphosphate:oxidized-thioredoxin (rxn06075), EC 1.17.4.1
   UDP + trdrd -> H2O + dUDP + trdox  (cytosol)